BGLAP: predicted functional interactions
Reactome functional interaction network. Organism: Homo sapiens.

BGLAP has a predicted functional interaction (classifier score) with RUNX2 (0.96).